# Cell wall organisation > pectin > xylogalacturonan

Organism: Lolium perenne
Source: MapMan bin assignment (PLAZA 5.0)

Cell wall organisation > pectin > xylogalacturonan > biosynthesis (3):
- V3.Lp_chr2_0G10772
- V3.Lp_chr6_0G11774
- V3.Lp_chr7_0.1G1420

Identifier: 21.3.4
Parent bin: Cell wall organisation > pectin
Child terms with annotated genes: Cell wall organisation > pectin > xylogalacturonan > biosynthesis (3)
